One subsystem of EMBL GEMs Verrucomicrobium spinosum DSM 4136 JCM 18804, a genome-scale metabolic model of Verrucomicrobium spinosum DSM 4136 JCM 18804: 18 reactions and 14 genes.
The model file names no subsystems; reactions are grouped by the subsystem or pathway that their identifiers have in BiGG, VMH, KEGG or MetaCyc, so a group may be only a fragment of its pathway.

1. Homoserine O trans acetylase, EC 2.3.1.31
   Acetyl-CoA + L-Homoserine <-> Coenzyme A + O Acetyl L homoserine  (cytosol)
   Genes: WP_009959449.1 or WP_009960896.1

2. O acetylhomoserine  thiol  lyase, EC 2.5.1.49
   Hydrogen sulfide + O Acetyl L homoserine -> Acetate + H+ + L-Homocysteine  (cytosol)
   Genes: WP_009959449.1 or WP_009960823.1

3. Adenosylhomocysteinase, EC 3.3.1.1
   S-Adenosyl-L-homocysteine + H2O <-> Adenosine + L-Homocysteine  (cytosol)
   Genes: WP_029190228.1

4. Methionine synthase, EC 2.1.1.13
   5-Methyltetrahydrofolate + L-Homocysteine -> H+ + L-Methionine + 5,6,7,8-Tetrahydrofolate  (cytosol)
   Genes: WP_009959552.1 or WP_009965037.1

5. Methionine adenosyltransferase, EC 2.5.1.6
   ATP + H2O + L-Methionine -> S-Adenosyl-L-methionine + Phosphate + Diphosphate  (cytosol)
   Genes: WP_009959513.1

6. Cytosine 5 methyltransferase, EC 2.1.1.37
   S-Adenosyl-L-methionine + Cytosine <-> S-Adenosyl-L-homocysteine + H+ + 5-Methylcytosine  (cytosol)

7. Methionine g lyase, EC 4.4.1.11
   H2O + L-Methionine -> 2-Oxobutanoate + Ammonium + Methanethiol  (cytosol)
   Genes: WP_009960823.1

8. Methionine oxidation (spontaneous)
   Hydrogen peroxide + L-Methionine -> H2O + L-Methionine Sulfoxide  (cytosol)
   Genes: none (spontaneous)

9. L-methionine-S-oxide reductase, EC 1.8.4.14
   L-Methionine Sulfoxide + Reduced thioredoxin -> H2O + L-Methionine + Oxidized thioredoxin  (cytosol)
   Genes: WP_009965933.1 or WP_081452866.1 or (WP_009958134.1 and WP_009965933.1)

10. Methionine oxidation 2 (spontaneous)
   Hydrogen peroxide + L-Methionine -> H2O + L-methionine-R-sulfoxide  (cytosol)
   Genes: none (spontaneous)

11. L-methionine-R-sulfoxide reductase, EC 1.8.4.14
   L-methionine-R-sulfoxide + Reduced thioredoxin -> H2O + L-Methionine + Oxidized thioredoxin  (cytosol)
   Genes: WP_081452866.1 or (WP_009958134.1 and WP_009961482.1) or (WP_009960007.1 and WP_009961482.1) or (WP_009961482.1 and WP_009965857.1)

12. METS, EC 2.1.1.13
   5-Methyltetrahydrofolate + L-Homocysteine -> L-Methionine + 5,6,7,8-Tetrahydrofolate  (cytosol)
   Genes: WP_009959552.1 or WP_009965037.1

13. Metb1, EC 2.5.1.48
   L-Cysteine + O Acetyl L homoserine -> Acetate + L-Cystathionine + H+  (cytosol)
   Genes: WP_009960823.1 or WP_081452507.1

14. Cystathionine g lyase, EC 4.4.1.1
   L-Cystathionine + H2O -> 2-Oxobutanoate + L-Cysteine + Ammonium  (cytosol)
   Genes: WP_009960823.1

15. O-succinylhomoserine lyase (L-cysteine), EC 2.5.1.48
   L-Cysteine + O-Succinyl-L-homoserine -> L-Cystathionine + H+ + Succinate  (cytosol)
   Genes: WP_009959449.1 or WP_009960823.1

16. Homoserine O-succinyltransferase, EC 2.3.1.46
   L-Homoserine + Succinyl-CoA -> Coenzyme A + O-Succinyl-L-homoserine  (cytosol)

17. O-succinylhomoserine lyase (H2S), EC 2.5.1.48
   Hydrogen sulfide + O-Succinyl-L-homoserine -> H+ + L-Homocysteine + Succinate  (cytosol)
   Genes: WP_009959449.1 or WP_009960823.1

18. O succinylhomoserine lyase  elimination   reversible, EC 4.2.99.9
   H2O + O-Succinyl-L-homoserine -> 2-Oxobutanoate + H+ + Ammonium + Succinate  (cytosol)
   Genes: WP_009960823.1 or WP_081452507.1

Genes: WP_029190228.1, WP_009959449.1, WP_009960823.1, WP_009960896.1, WP_009959513.1, WP_081452507.1, WP_009959552.1, WP_009965037.1, WP_009965933.1, WP_081452866.1, WP_009958134.1, WP_009961482.1, WP_009960007.1, WP_009965857.1

Subsystem: Methionine Metabolism